Protein biosynthesis > organelle machinery > mitochondrial ribosome > small ribosomal subunit proteome > component mtRPS6
Salvia bowleyana, MapMan bin assignment (PLAZA 5.0)

Identifier: 17.7.1.2.5
Parent bin: Protein biosynthesis > organelle machinery > mitochondrial ribosome > small ribosomal subunit proteome

Genes assigned to this bin (2):
- SalBow1G1736
- SalBow1G6627
